EMBL GEMs Actinopolymorpha cephalotaxi CPCC 202808: Membrane Lipid Metabolism
Organism: Actinopolymorpha cephalotaxi CPCC 202808
51 reactions and 19 genes.
The model file names no subsystems; reactions are grouped by the subsystem or pathway that their identifiers have in BiGG, VMH, KEGG or MetaCyc, so a group may be only a fragment of its pathway.

reaction | equation | compartment | EC | gene rule | PMID
ACOAD1f: Acyl-CoA dehydrogenase (butanoyl-CoA) | Butanoyl-CoA + FAD <-> Crotonoyl-CoA + FADH2 | cytosol | 1.3.99.3 | WP_092880221.1 or WP_092880456.1 or WP_092889831.1 or WP_092889912.1 | -
ECOAH1: 3-hydroxyacyl-CoA dehydratase (3-hydroxybutanoyl-CoA) | (S)-3-Hydroxybutanoyl-CoA <-> Crotonoyl-CoA + H2O | cytosol | 4.2.1.55 | WP_092880486.1 or WP_092882675.1 or WP_092883645.1 or WP_092888607.1 | -
ACOAD2f: Acyl-CoA dehydrogenase (hexanoyl-CoA) | FAD + Hexanoyl-CoA (n-C6:0CoA) <-> FADH2 + Trans-Hex-2-enoyl-CoA | cytosol | 1.3.99.3 | WP_092880221.1 or WP_092880456.1 or WP_092889831.1 or WP_092889912.1 | -
ECOAH2: 3-hydroxyacyl-CoA dehydratase (3-hydroxyhexanoyl-CoA) | (S)-3-Hydroxyhexanoyl-CoA <-> H2O + Trans-Hex-2-enoyl-CoA | cytosol | 4.2.1.74 | WP_092880486.1 or WP_092882675.1 or WP_092883645.1 or WP_092888607.1 | -
ACOAD3f: Acyl-CoA dehydrogenase (octanoyl-CoA) | FAD + Octanoyl-CoA (n-C8:0CoA) <-> FADH2 + Trans-Oct-2-enoyl-CoA | cytosol | 1.3.99.3 | WP_092880221.1 or WP_092880456.1 or WP_092889831.1 | -
ECOAH3: 3-hydroxyacyl-CoA dehydratase (3-hydroxyoctanoyl-CoA) | (S)-3-Hydroxyoctanoyl-CoA <-> H2O + Trans-Oct-2-enoyl-CoA | cytosol | 4.2.1.74 | WP_092880486.1 or WP_092882675.1 or WP_092883645.1 or WP_092888607.1 | -
ACOAD5f: Acyl-CoA dehydrogenase (dodecanoyl-CoA) | Dodecanoyl-CoA (n-C12:0CoA) + FAD -> Trans-Dodec-2-enoyl-CoA + FADH2 | cytosol | 1.3.99.3 | WP_092880221.1 or WP_092880456.1 or WP_092889831.1 | -
ECOAH5: 3-hydroxyacyl-CoA dehydratase (3-hydroxydodecanoyl-CoA) | (S)-3-Hydroxydodecanoyl-CoA <-> Trans-Dodec-2-enoyl-CoA + H2O | cytosol | 4.2.1.74 | WP_092882675.1 or WP_092883645.1 or WP_092888607.1 | -
ACOAD6f: Acyl-CoA dehydrogenase (tetradecanoyl-CoA) | FAD + Tetradecanoyl-CoA (n-C14:0CoA) <-> FADH2 + Trans-Tetradec-2-enoyl-CoA | cytosol | 1.3.99.3 | WP_092880221.1 or WP_092880456.1 or WP_092889831.1 | -
CTECOAI6: 3-cis-2-trans-enoyl-CoA isomerase | Tetradecenoyl-CoA (n-C14:1CoA) <-> Trans-Tetradec-2-enoyl-CoA | cytosol | 5.3.3.8 | WP_092882675.1 or WP_092883645.1 or WP_092888607.1 | -
ECOAH6: 3-hydroxyacyl-CoA dehydratase (3-hydroxytetradecanoyl-CoA) | (S)-3-Hydroxytetradecanoyl-CoA <-> H2O + Trans-Tetradec-2-enoyl-CoA | cytosol | 4.2.1.74 | WP_092880486.1 or WP_092882675.1 or WP_092883645.1 or WP_092888607.1 | -
ACOAD8f: Acyl-CoA dehydrogenase (octadecanoyl-CoA) | FAD + Stearoyl-CoA (n-C18:0CoA) <-> FADH2 + Trans-Octadec-2-enoyl-CoA | cytosol | - | WP_092880221.1 or WP_092880456.1 or WP_092889831.1 | -
CTECOAI8: 3-cis-2-trans-enoyl-CoA isomerase | Octadecenoyl-CoA (n-C18:1CoA) <-> Trans-Octadec-2-enoyl-CoA | cytosol | 5.3.3.8 | WP_092882675.1 or WP_092883645.1 or WP_092888607.1 | -
ECOAH8: 3-hydroxyacyl-CoA dehydratase (3-hydroxyoctadecanoyl-CoA) | (S)-3-Hydroxyoctadecanoyl-CoA <-> H2O + Trans-Octadec-2-enoyl-CoA | cytosol | 4.2.1.134 | WP_092882675.1 or WP_092883645.1 or WP_092888607.1 | -
CTECOAI7: 3-cis-2-trans-enoyl-CoA isomerase | Hexadecenoyl-CoA (n-C16:1CoA) <-> Trans-Hexadec-2-enoyl-CoA | cytosol | 5.3.3.8 | WP_092882675.1 or WP_092883645.1 or WP_092888607.1 | -
ACOAD7f: Acyl-CoA dehydrogenase (hexadecanoyl-CoA) | FAD + Palmitoyl-CoA (n-C16:0CoA) <-> FADH2 + Trans-Hexadec-2-enoyl-CoA | cytosol | 1.3.99.3 | WP_092880221.1 or WP_092880456.1 or WP_092889831.1 | -
ECOAH7: 3-hydroxyacyl-CoA dehydratase (3-hydroxyhexadecanoyl-CoA) | (S)-3-Hydroxyhexadecanoyl-CoA <-> H2O + Trans-Hexadec-2-enoyl-CoA | cytosol | 4.2.1.74 | WP_092880486.1 or WP_092882675.1 or WP_092883645.1 or WP_092888607.1 | -
ACACT1r: Acetyl-CoA C-acetyltransferase | 2 Acetyl-CoA <-> Acetoacetyl-CoA + CoA | cytosol | 2.3.1.9 | WP_092881664.1 or WP_092882676.1 or WP_092882887.1 or WP_092883214.1 or WP_092887387.1 or WP_092889933.1 | -
HACD1: 3-hydroxyacyl-CoA dehydrogenase (acetoacetyl-CoA) | Acetoacetyl-CoA + H+ + NADH <-> (S)-3-Hydroxybutanoyl-CoA + NAD+ | cytosol | 1.1.1.35 | WP_092882675.1 or WP_092887679.1 | -
HACD1i: 3-hydroxyacyl-CoA dehydrogenase (acetoacetyl-CoA) | (S)-3-Hydroxybutanoyl-CoA + NAD+ -> Acetoacetyl-CoA + H+ + NADH | cytosol | 1.1.1.35 | WP_092882675.1 | -
KAT1: 3-ketoacyl-CoA thiolase | Acetoacetyl-CoA + CoA -> 2 Acetyl-CoA | cytosol | 2.3.1.9 | WP_092881664.1 or WP_092882676.1 | -
ACACT2r: Acetyl-CoA C-acyltransferase (butanoyl-CoA) (r) | Acetyl-CoA + Butanoyl-CoA <-> 3-Oxohexanoyl-CoA + CoA | cytosol | 2.3.1.9 | WP_092881664.1 or WP_092882676.1 or WP_092883214.1 or WP_092889933.1 | -
HACD2: 3-hydroxyacyl-CoA dehydrogenase (3-oxohexanoyl-CoA) | 3-Oxohexanoyl-CoA + H+ + NADH <-> (S)-3-Hydroxyhexanoyl-CoA + NAD+ | cytosol | 1.1.1.35 | WP_092882675.1 or WP_092887679.1 | -
HACD2i: 3-hydroxyacyl-CoA dehydrogenase (3-oxohexanoyl-CoA) | (S)-3-Hydroxyhexanoyl-CoA + NAD+ -> 3-Oxohexanoyl-CoA + H+ + NADH | cytosol | 1.1.1.35 | WP_092882675.1 | -
ACACT3r: Acetyl-CoA C-acyltransferase (hexanoyl-CoA) (r) | Acetyl-CoA + Hexanoyl-CoA (n-C6:0CoA) <-> 3-Oxooctanoyl-CoA + CoA | cytosol | 2.3.1.9 | WP_092881664.1 or WP_092882676.1 or WP_092883214.1 or WP_092889933.1 | -
HACD3: 3-hydroxyacyl-CoA dehydrogenase (3-oxooctanoyl-CoA) | 3-Oxooctanoyl-CoA + H+ + NADH <-> (S)-3-Hydroxyoctanoyl-CoA + NAD+ | cytosol | 1.1.1.35 | WP_092882675.1 or WP_092887679.1 | -
HACD3i: 3-hydroxyacyl-CoA dehydrogenase (3-oxooctanoyl-CoA) | (S)-3-Hydroxyoctanoyl-CoA + NAD+ -> 3-Oxooctanoyl-CoA + H+ + NADH | cytosol | 1.1.1.35 | WP_092882675.1 | -
ACACT4r: Acetyl-CoA C-acyltransferase (octanoyl-CoA) (r) | Acetyl-CoA + Octanoyl-CoA (n-C8:0CoA) <-> 3-Oxodecanoyl-CoA + CoA | cytosol | 2.3.1.9 | WP_092881664.1 or WP_092882676.1 or WP_092883214.1 or WP_092889933.1 | -
HACD4: 3-hydroxyacyl-CoA dehydrogenase (3-oxodecanoyl-CoA) | 3-Oxodecanoyl-CoA + H+ + NADH <-> (S)-3-Hydroxydecanoyl-CoA + NAD+ | cytosol | 1.1.1.35 | WP_092882675.1 or WP_092887679.1 | -
ECOAH4: 3-hydroxyacyl-CoA dehydratase (3-hydroxydecanoyl-CoA) | (S)-3-Hydroxydecanoyl-CoA <-> Trans-Dec-2-enoyl-CoA + H2O | cytosol | 4.2.1.74 | WP_092880486.1 or WP_092882675.1 or WP_092883645.1 or WP_092888607.1 | -
ACOAD4f: Acyl-CoA dehydrogenase (decanoyl-CoA) | Decanoyl-CoA (n-C10:0CoA) + FAD <-> Trans-Dec-2-enoyl-CoA + FADH2 | cytosol | 1.3.99.3 | WP_092880221.1 or WP_092880456.1 or WP_092889831.1 | -
HACD4i: 3-hydroxyacyl-CoA dehydrogenase (3-oxodecanoyl-CoA) | (S)-3-Hydroxydecanoyl-CoA + NAD+ -> 3-Oxodecanoyl-CoA + H+ + NADH | cytosol | 1.1.1.35 | WP_092882675.1 | -
ACACT6r: Acetyl-CoA C-acyltransferase (dodecanoyl-CoA) (r) | Acetyl-CoA + Dodecanoyl-CoA (n-C12:0CoA) <-> 3-Oxotetradecanoyl-CoA + CoA | cytosol | 2.3.1.9 | WP_092881664.1 or WP_092882676.1 or WP_092883214.1 or WP_092889933.1 | -
HACD6: 3-hydroxyacyl-CoA dehydrogenase (3-oxotetradecanoyl-CoA) | 3-Oxotetradecanoyl-CoA + H+ + NADH <-> (S)-3-Hydroxytetradecanoyl-CoA + NAD+ | cytosol | 1.1.1.35 | WP_092882675.1 or WP_092887679.1 | -
HACD6i: 3-hydroxyacyl-CoA dehydrogenase (3-oxotetradecanoyl-CoA) | (S)-3-Hydroxytetradecanoyl-CoA + NAD+ -> 3-Oxotetradecanoyl-CoA + H+ + NADH | cytosol | 1.1.1.35 | WP_092882675.1 | -
ACACT7r: Acetyl-CoA C-acyltransferase (tetradecanoyl-CoA) (r) | Acetyl-CoA + Tetradecanoyl-CoA (n-C14:0CoA) <-> 3-Oxohexadecanoyl-CoA + CoA | cytosol | 2.3.1.9 | WP_092881664.1 or WP_092882676.1 or WP_092883214.1 or WP_092889933.1 | -
HACD7: 3-hydroxyacyl-CoA dehydrogenase (3-oxohexadecanoyl-CoA) | 3-Oxohexadecanoyl-CoA + H+ + NADH <-> (S)-3-Hydroxyhexadecanoyl-CoA + NAD+ | cytosol | 1.1.1.35 | WP_092882675.1 or WP_092887679.1 | -
HACD7i: 3-hydroxyacyl-CoA dehydrogenase (3-oxohexadecanoyl-CoA) | (S)-3-Hydroxyhexadecanoyl-CoA + NAD+ -> 3-Oxohexadecanoyl-CoA + H+ + NADH | cytosol | 1.1.1.35 | WP_092882675.1 | -
ACACT8r: Acetyl-CoA acyltransferase (hexadecanoyl-CoA), (r) | 3-Oxooctadecanoyl-CoA + CoA <-> Acetyl-CoA + Palmitoyl-CoA (n-C16:0CoA) | cytosol | - | WP_092881664.1 or WP_092882676.1 or WP_092889933.1 | -
ACCOAC: Acetyl-CoA carboxylase | Acetyl-CoA + ATP + Bicarbonate -> ADP + H+ + Malonyl-CoA + Phosphate | cytosol | 6.4.1.2 | - | -
MCOATA: Malonyl-CoA-ACP transacylase | Acyl carrier protein + Malonyl-CoA <-> CoA + Malonyl-[acyl-carrier protein] | cytosol | 2.3.1.86 | WP_092883810.1 | -
KAS14: Beta-ketoacyl-ACP synthase | Acetyl-ACP + H+ + Malonyl-[acyl-carrier protein] -> Acyl carrier protein + Acetoacetyl-ACP + CO2 | cytosol | 2.3.1.86 | WP_092883727.1 or WP_092883915.1 | -
ACOATA: Acetyl-CoA ACP transacylase | Acyl carrier protein + Acetyl-CoA <-> Acetyl-ACP + CoA | cytosol | 2.3.1.86 | WP_092883727.1 or WP_092883915.1 | -
KAS15: Beta-ketoacyl-ACP synthase (2) | Acetyl-CoA + H+ + Malonyl-[acyl-carrier protein] -> Acetoacetyl-ACP + CO2 + CoA | cytosol | 2.3.1.180 | WP_092883727.1 or WP_092883915.1 | -
KAS16: 3-hydroxy-myristoyl-ACP synthesis | Dodecanoyl-ACP (n-C12:0ACP) + 2 H+ + Malonyl-[acyl-carrier protein] + NADPH -> (R)-3-Hydroxytetradecanoyl-[acyl-carrier protein] + Acyl carrier protein + CO2 + NADP+ | cytosol | - | WP_092880179.1 and WP_092883727.1 | -
MACPD: Malonyl-ACP decarboxylase | H+ + Malonyl-[acyl-carrier protein] -> Acetyl-ACP + CO2 | cytosol | 4.1.1.87 | WP_092883727.1 or WP_092883915.1 | -
ACACT5r: Acetyl-CoA C-acyltransferase (decanoyl-CoA) (r) | 3-Oxododecanoyl-CoA + CoA -> Acetyl-CoA + Decanoyl-CoA (n-C10:0CoA) | cytosol | 2.3.1.9 | WP_092881664.1 or WP_092882676.1 or WP_092883214.1 or WP_092889933.1 | -
HACD5: 3-hydroxyacyl-CoA dehydrogenase (3-oxododecanoyl-CoA) | 3-Oxododecanoyl-CoA + H+ + NADH <-> (S)-3-Hydroxydodecanoyl-CoA + NAD+ | cytosol | 1.1.1.35 | WP_092882675.1 or WP_092887679.1 | -
HACD5i: 3-hydroxyacyl-CoA dehydrogenase (3-oxododecanoyl-CoA) | (S)-3-Hydroxydodecanoyl-CoA + NAD+ -> 3-Oxododecanoyl-CoA + H+ + NADH | cytosol | 1.1.1.35 | WP_092882675.1 | -
HACD8: 3-hydroxyacyl-CoA dehydrogenase (3-oxooctadecanoyl-CoA), peroxisomal | 3-Oxooctadecanoyl-CoA + H+ + NADH <-> (S)-3-Hydroxyoctadecanoyl-CoA + NAD+ | cytosol | 1.1.1.35 | WP_092882675.1 or WP_092887679.1 | -
HACD8i: 3-hydroxyacyl-CoA dehydrogenase (3-oxooctadecanoyl-CoA) | (S)-3-Hydroxyoctadecanoyl-CoA + NAD+ -> 3-Oxooctadecanoyl-CoA + H+ + NADH | cytosol | 1.1.1.35 | WP_092882675.1 | -